# beta-Lactam resistance - Halomonas halophila
KEGG pathway hhao01501
Organism: Halomonas halophila (Prokaryotes > Bacteria > other Gammaproteobacteria > Halomonas)
Derived from the reference map by orthology, which does not show that the pathway is active here.
Class: Human Diseases > Drug resistance: antimicrobial

The beta-lactam antibiotics are the most widely used group of antibiotics, which exert their effect by interfering with the structural crosslinking of peptidoglycans in bacterial cell walls. Over the past decades, a rapid increase in the number of beta-lactam-resistant clinical isolates is observed. Bacterial resistance to beta-lactam antibiotics can be achieved by any of the following strategies: producing inactivating enzymes called beta-lactamases, altering the beta-lactam targets of penicillin-binding proteins (PBPs), reducing transport of beta-lactams into the periplasmic space via changes in porins, and using the mechanisms for exclusion of beta-lactams by way of efflux pumps. Resistance may result from intrinsic properties of organisms, through gene mutations, and through plasmid- and transposon-specified genes.

## Interactions and regulation (reference wiring, genes placed by orthology)
Key: -> activation, -| inhibition, => induced expression, =| repressed expression, --- binding, -+- dissociation, ..> indirect effect, -/- lost interaction, ... state change.
QWG60_05635 [nalD] =| QWG60_05620 [acrA]/QWG60_06455 [acrA]; QWG60_05625 [acrB]/QWG60_06450 [acrB]
bla -| beta-Lactam antibiotics
beta-Lactam antibiotics -| QWG60_14260 [mrcA]; mrdA; QWG60_10900 [ftsI]; the complex of QWG60_05625 [acrB]/QWG60_06450 [acrB] + QWG60_05620 [acrA]/QWG60_06455 [acrA] + QWG60_05615 [tolC]
beta-Lactam antibiotics -> QWG60_10435 [ampG] (indirect effect)
QWG60_10435 [ampG] -> nagZ (indirect effect)

## Genes
QWG60_10435: AmpG family muropeptide MFS transporter [K08218]
nagZ (QWG60_09325): beta-N-acetylhexosaminidase [K01207; EC 3.2.1.52]
bla (QWG60_13840): class [K17836; EC 3.5.2.6]
QWG60_05635: TetR family transcriptional regulator [K18135]
QWG60_05620: efflux RND transporter periplasmic adaptor subunit [K03585]
QWG60_06455: efflux RND transporter periplasmic adaptor subunit [K03585]
QWG60_05625: efflux RND transporter permease subunit [K18138]
QWG60_06450: efflux RND transporter permease subunit [K18138]
QWG60_05615: TolC family outer membrane protein [K12340]
QWG60_14260: penicillin-binding protein 1A [K05366; EC 2.4.99.28, 3.4.16.4]
mrdA (QWG60_06910): penicillin-binding protein 2 [K05515; EC 3.4.16.4]
QWG60_10900: penicillin-binding transpeptidase domain-containing protein [K03587; EC 3.4.16.4]
